Ascorbate and aldarate metabolism - Verticillium alfalfae
KEGG pathway val00053
Organism: Verticillium alfalfae (Eukaryotes > Fungi > Ascomycetes > Sordariomycetes)
Derived from the reference map by orthology, which does not show that the pathway is active here.
Class: Metabolism > Carbohydrate metabolism

## Ascorbate biosynthesis, animals, glucose-1P => ascorbate (module M00129, partly present)
(1) D-Glucose 1-phosphate => UDP-glucose. UTP + D-Glucose 1-phosphate <=> Diphosphate + UDP-glucose (R00289, EC 2.7.7.9). Catalysed by UTP--glucose-1-phosphate uridylyltransferase: VDBG_05863.
(2) UDP-glucose => UDP-glucuronate. UDP-glucose + H2O + 2 NAD+ <=> UDP-glucuronate + 2 NADH + 2 H+ (R00286, EC 1.1.1.22). Catalysed by UDPglucose 6-dehydrogenase: VDBG_03220.
(3) UDP-glucuronate <=> beta-D-Glucuronoside. Reaction R01383. No gene is listed for this step.
(4) beta-D-Glucuronoside => D-Glucuronate. Reaction R01478. No gene is listed for this step.
(5) D-Glucuronate <=> L-Gulonate. L-Gulonate + NADP+ <=> D-Glucuronate + NADPH + H+ (R01481, EC 1.1.1.2). Catalysed by alcohol dehydrogenase (NADP+): VDBG_02546, VDBG_02968, VDBG_05152, VDBG_06243, VDBG_07696, VDBG_08153.
(6) L-Gulonate <=> L-Gulono-1,4-lactone. L-Gulono-1,4-lactone + H2O <=> L-Gulonate (R02933, EC 3.1.1.17). Catalysed by gluconolactonase: VDBG_08613.
(7) L-Gulono-1,4-lactone => Ascorbate. L-Gulono-1,4-lactone + Oxygen <=> L-xylo-Hexulonolactone + Hydrogen peroxide (R03184, EC 1.1.3.8). Catalysed by L-gulonolactone oxidase: VDBG_01857. Then: Ascorbate <=> L-xylo-Hexulonolactone (R00647). Non-enzymatic. Alternatively: L-Gulono-1,4-lactone + Oxygen <=> Ascorbate + Hydrogen peroxide (R10053, EC 1.1.3.8). Catalysed by L-gulonolactone oxidase: VDBG_01857.

## Further reactions
myo-Inositol => D-Glucuronate. myo-Inositol + Oxygen <=> D-Glucuronate + H2O (R01184, EC 1.13.99.1). Catalysed by inositol oxygenase: VDBG_08502.
D-Glucuronolactone <=> D-Glucarate. D-Glucuronolactone + NAD+ + 2 H2O <=> D-Glucarate + NADH + H+ (R02957, EC 1.2.1.3). Catalysed by aldehyde dehydrogenase (NAD+): VDBG_01542, VDBG_02594, VDBG_03953, VDBG_05141, VDBG_08711, VDBG_09176.
D-Glucarate <=> 5-Dehydro-4-deoxy-D-glucarate. D-Glucarate <=> 5-Dehydro-4-deoxy-D-glucarate + H2O (R02752, EC 4.2.1.40). Catalysed by glucarate dehydratase: VDBG_01855.
2,5-Dioxopentanoate <=> 2-Oxoglutarate. 2,5-Dioxopentanoate + NADP+ + H2O <=> 2-Oxoglutarate + NADPH + H+ (R00264, EC 1.2.1.3). Catalysed by aldehyde dehydrogenase (NAD+): VDBG_01542, VDBG_02594, VDBG_03953, VDBG_05141, VDBG_08711, VDBG_09176.
D-Glucarate <=> 2-Dehydro-3-deoxy-D-glucarate. D-Glucarate <=> 2-Dehydro-3-deoxy-D-glucarate + H2O (R08056, EC 4.2.1.40). Catalysed by glucarate dehydratase: VDBG_01855.
D-Arabinono-1,4-lactone => Dehydro-D-arabinono-1,4-lactone. D-Arabinono-1,4-lactone + Oxygen <=> Dehydro-D-arabinono-1,4-lactone + Hydrogen peroxide (R02715, EC 1.1.3.37). Catalysed by D-arabinono-1,4-lactone oxidase: VDBG_01837.
